AGORA2 Streptococcus peroris ATCC 700780: Purine catabolism
Organism: Streptococcus peroris ATCC 700780
9 reactions and 8 genes.

reaction | equation | compartment | EC | gene rule | PMID
5aizc decarboxylase | 5-amino-1-(5-phospho-D-ribosyl)imidazole-4-carboxylate + proton -> 5-amino-1-(5-phospho-D-ribosyl)imidazole + Carbon dioxide | cytosol | 4.1.1.21 | (g.3605.peg.1431 and g.3605.peg.1276) or g.3605.peg.1276 or g.3605.peg.1431 | -
Purine-Nucleoside Phosphorylase (Deoxyadenosine) | 2-deoxyadenosine + hydrogenphosphate <-> 2-Deoxy-D-ribose 1-phosphate + Adenine | cytosol | 2.4.2.1 | g.3605.peg.123 or g.3605.peg.687 | -
Purine-Nucleoside Phosphorylase (Deoxyguanosine) | Deoxyguanosine + hydrogenphosphate <-> 2-Deoxy-D-ribose 1-phosphate + Guanine | cytosol | 2.4.2.1, 2.4.2.4 | g.3605.peg.687 or g.3605.peg.123 | -
Purine-Nucleoside Phosphorylase (Deoxyinosine) | Deoxyinosine + hydrogenphosphate <-> 2-Deoxy-D-ribose 1-phosphate + Hypoxanthine | cytosol | 2.4.2.1, 2.4.2.4 | g.3605.peg.123 or g.3605.peg.687 | -
Purine-Nucleoside Phosphorylase (Inosine) | Inosine + hydrogenphosphate <-> Hypoxanthine + alpha-D-Ribose 1-phosphate | cytosol | 2.4.2.1, 2.4.2.15 | g.3605.peg.123 or g.3605.peg.687 | -
Purine-Nucleoside Phosphorylase (Guanosine) | Guanosine + hydrogenphosphate <-> Guanine + alpha-D-Ribose 1-phosphate | cytosol | 2.4.2.1, 2.4.2.15 | g.3605.peg.687 or g.3605.peg.123 | -
Ureidoglycine aminohydrolase | Water + Ureidoglycine <-> Ammonium + (-)-Ureidoglycolate | cytosol | 3.5.3.26 | g.3605.peg.34 | -
xanthine phosphoribosyltransferase | 5-Phospho-alpha-D-ribose 1-diphosphate + Xanthine -> Diphosphate + Xanthosine 5-phosphate | cytosol | 2.4.2.22, 2.4.2.8 | 888746.3.1593.peg | -
Xanthine:NAD+ Oxidoreductase | Water + Nicotinamide adenine dinucleotide + Xanthine -> proton + Nicotinamide adenine dinucleotide - reduced + Urate | cytosol | 1.17.1.4 | (g.3605.peg.867 or g.3605.peg.1357) and unknown genes | -